# Protein homeostasis > proteolysis > cysteine-type peptidase activities > C2-class calcium-activated protease (Phytocalpain)

Organism: Setaria italica
Source: MapMan bin assignment (PLAZA 5.0)

Genes assigned to this bin (1):
- Seita.9G434900

Identifier: 19.4.1.2
Parent bin: Protein homeostasis > proteolysis > cysteine-type peptidase activities
